A KEGG organism pathway
Organism: Streptomyces violaceus (Prokaryotes > Bacteria > Actinomycetota > Streptomyces)
Genes are placed on KEGG's reference pathway by orthology. The organism may not use every step.

Genes:
* RI060_28085: Rne/Rng family ribonuclease [K08300; EC 3.1.26.12]
* eno (RI060_25270): phosphopyruvate hydratase [K01689; EC 4.2.1.11]
* eno (RI060_01630): phosphopyruvate hydratase [K01689; EC 4.2.1.11]
* RI060_10950: polyribonucleotide nucleotidyltransferase [K00962; EC 2.7.7.8]
* recQ (RI060_16800): DNA helicase RecQ [K03654; EC 5.6.2.4]
* RI060_10530: RecQ family ATP-dependent DNA helicase [K03654; EC 5.6.2.4]
* rho (RI060_12885): transcription termination factor Rho [K03628]
* rho (RI060_39810): transcription termination factor Rho [K03628]
* RI060_30730: ribonuclease J [K12574; EC 3.1.-.-]
* RI060_10910: ribonuclease J [K12574; EC 3.1.-.-]
* dnaK (RI060_19305): molecular chaperone DnaK [K04043]
* dnaK (RI060_07045): molecular chaperone DnaK [K04043]
* groL (RI060_15920): chaperonin GroEL [K04077; EC 5.6.1.7]
* groL (RI060_23490): chaperonin GroEL [K04077; EC 5.6.1.7]
* RI060_22765: RNA degradosome polyphosphate kinase [K00937; EC 2.7.4.1]
* ppk2 (RI060_27030): polyphosphate kinase 2 [K22468; EC 2.7.4.34]
* RI060_21195: CCA tRNA nucleotidyltransferase [K00970; EC 2.7.7.19]

Name of this pathway: RNA degradation - Streptomyces violaceus
KEGG pathway sjn03018
Class: Genetic Information Processing > Folding, sorting and degradation

The correct processing, quality control and turnover of cellular RNA molecules are critical to many aspects in the expression of genetic information. In eukaryotes, two major pathways of mRNA decay exist and both pathways are initiated by poly(A) shortening of the mRNA. In the 5' to 3' pathway, this is followed by decapping which then permits the 5' to 3' exonucleolytic degradation of transcripts. In the 3' to 5' pathway, the exosome, a large multisubunit complex, plays a key role. The exosome exists in archaeal cells, too. In bacteria, endoribonuclease E, a key enzyme involved in RNA decay and processing, organizes a protein complex called degradosome. RNase E or R interacts with the phosphate-dependent exoribonuclease polynucleotide phosphorylase, DEAD-box helicases, and additional factors in the RNA-degrading complex.
